L-serine degradation in Paragemmobacter aquarius
Subsystem of Gemmobacter-aquarius (paromita98/RECONSTRUCTION-OF-GENOME-SCALE-METABOLIC-MODEL), a genome-scale metabolic model of Paragemmobacter aquarius. It holds 3 reactions.

1. L-serine ammonia-lyase (rxn00165_c0), EC 4.3.1.17, 4.2.1.13
   L-Serine -> Pyruvate + NH3  (cytosol)

2. L-Serine hydro-lyase (deaminating) (rxn00426_c0), EC 4.3.1.17, 4.2.1.13
   L-Serine <-> H2O + Dehydroalanine  (cytosol)

3. 2-Aminoacrylate aminohydrolase (rxn14245_c0), EC 4.3.1.17, 4.2.1.13
   H2O + Dehydroalanine -> Pyruvate + NH3  (cytosol)